Organism: Flavobacterium enshiense DK69. Proteins placed by automatic annotation (unreviewed entries).

Sub-pathway: heme A from heme O
Step 1 of 1: heme a synthase (EC 1.17.99.9). Genes: ctaA (Q767_02025, V6S6R6)
  Fe(II)-heme o + 2 A + H2O = Fe(II)-heme a + 2 AH2 [RHEA:63388]

Pathway: heme A biosynthesis (porphyrin-containing compound metabolism) in Flavobacterium enshiense DK69.
